LRRC4B
Organism: Equus caballus

Receptors in cell-cell communication lists:
PTPRD: listed by ConnectomeDB2025; inferred from the human pair; PMID 20139422, 23345436
PTPRF: listed by ConnectomeDB2025; inferred from the human pair; PMID 19252495, 20139422, 23345436
PTPRS: listed by ConnectomeDB2025; inferred from the human pair; PMID 20139422, 23345436, 29934346